# Photosynthesis > photophosphorylation > photosystem II > assembly > assembly factor *(HCF243/PAP90)

Organism: Solanum tuberosum
Source: MapMan bin assignment (Mercator4 v7, UniTato)

Genes assigned to this bin (2):
- Soltu.DM.07G023930
- Soltu.DM.12G029850

Identifier: 1.1.1.3.6
Parent bin: Photosynthesis > photophosphorylation > photosystem II > assembly
